Pathway: Carbon fixation in photosynthetic organisms - Methanolobus sp. ZRKC1
KEGG pathway mezk00710
Organism: Methanolobus sp. ZRKC1
Derived from the reference map by orthology, which does not show that the pathway is active here.
Only part of this genome's gene assignments is listed here.
Class: Metabolism > Energy metabolism

## Reactions
* D-Glyceraldehyde 3-phosphate <=> Glycerone phosphate (R01015, EC 5.3.1.1). Catalysed by triosephosphate isomerase (TIM): tpiA (V7O59_07525).
